Lipid metabolism > fatty acid metabolism > fatty acid transport > peroxisomal fatty acid transporter (PXA1)
Beta vulgaris subsp. vulgaris, MapMan bin assignment (MapMan store resource 534)

Identifier: 5.1.8.2
Parent bin: Lipid metabolism > fatty acid metabolism > fatty acid transport

Genes assigned to this bin (1):
- bv6_129810_toif
